Aminobenzoate degradation - Chroococcidiopsis thermalis
KEGG pathway cthe00627
Organism: Chroococcidiopsis thermalis (Prokaryotes > Bacteria > Cyanobacteriota > Chroococcidiopsis)
Genes are placed on KEGG's reference pathway by orthology. The organism may not use every step.
Class: Metabolism > Xenobiotics biodegradation and metabolism

Reactions
  Benzoyl phosphate => Benzoate. Benzoyl phosphate + H2O <=> Benzoate + Orthophosphate (R01421, EC 3.6.1.7). Catalysed by acylphosphatase: Chro_4692.
  4-Hydroxyphenylglyoxylate => 4-Hydroxybenzaldehyde. 4-Hydroxyphenylglyoxylate <=> 4-Hydroxybenzaldehyde + CO2 (R02672, EC 4.1.1.7). Catalysed by benzoylformate decarboxylase: Chro_2169, Chro_1125.
  alpha-Oxo-benzeneacetic acid => Benzaldehyde. alpha-Oxo-benzeneacetic acid <=> Benzaldehyde + CO2 (R01764, EC 4.1.1.7). Catalysed by benzoylformate decarboxylase: Chro_2169, Chro_1125.
  Phenol => 4-Hydroxybenzoate. 4-Hydroxybenzoate <=> Phenol + CO2 (R01238, EC 4.1.1.61). Catalysed by flavin prenyltransferase: Chro_4885.
  Benzamide => Benzoate. Benzamide + H2O <=> Benzoate + Ammonia (R05590, EC 3.5.1.4). Catalysed by amidase: Chro_1990, Chro_1218.
